MapMan bin: External stimuli response > virus > virus infection
Species: Chenopodium quinoa
Database: MapMan bin assignment (MapMan store resource 546)
Identifier: 26.11.3
Parent bin: External stimuli response > virus
Child terms with annotated genes: External stimuli response > virus > virus infection > susceptibility factor (EXA1) (2); External stimuli response > virus > virus infection > resistance factor (BTR1) (2)

External stimuli response > virus > virus infection > susceptibility factor (EXA1) (2):
aur62038829-ra, aur62034944-ra

External stimuli response > virus > virus infection > resistance factor (BTR1) (2):
- aur62041795-ra
- aur62041269-ra
